Organism: Brachypodium distachyon
Source: MapMan bin assignment (PLAZA 5.0)

Coat protein II (COPII) coatomer machinery (17):
- LOC100821842 (protein transport protein Sec24-like CEF)
- LOC100823516 (protein transport protein SEC23)
- LOC100823524 (GTP-binding protein SAR1A)
- LOC100824425 (protein transport protein Sec24-like CEF)
- LOC100826223 (GTP-binding protein SAR1A)
- LOC100827135 (protein transport protein SEC13 homolog B)
- LOC100828636 (protein transport protein SEC23)
- LOC100831214 (protein transport protein SEC31 homolog B)
- LOC100831324 (protein transport protein SEC13 homolog B)
- LOC100833719 (protein transport protein SEC23)
- LOC100834596 (GTP-binding protein SAR1A)
- LOC100839035 (SEC12-like protein 2)
- LOC100839661 (protein transport protein Sec24-like At3g07100)
- LOC100839880 (protein transport protein SEC16A homolog)
- LOC100842042 (protein transport protein SEC16B homolog)
- LOC100842784 (protein transport protein SEC13 homolog B)
- LOC100845132 (protein transport protein sec23-1)

Protein cargo receptor activities (12):
- Bradi3g37960
- LOC100827138 (transmembrane emp24 domain-containing protein p24delta3)
- LOC100829226 (transmembrane emp24 domain-containing protein p24delta9)
- LOC100830115 (transmembrane emp24 domain-containing protein p24delta4)
- LOC100831107 (transmembrane emp24 domain-containing protein p24delta9)
- LOC100831579 (protein cornichon homolog 1)
- LOC100834949 (protein cornichon homolog 4)
- LOC100840671 (transmembrane emp24 domain-containing protein p24delta3)
- LOC100841582 (transmembrane emp24 domain-containing protein p24beta3)
- LOC100841806 (transmembrane emp24 domain-containing protein p24delta10)
- LOC100844623 (transmembrane emp24 domain-containing protein p24beta2)
- LOC100846837 (transmembrane emp24 domain-containing protein p24beta2)

Tethering (9):
Bradi3g29106 LOC100821740 LOC100824824 LOC100825236 LOC100825282 LOC100829847 LOC100831314 LOC100842892 LOC100843330

MapMan bin: Vesicle trafficking > ER export trafficking
Identifier: 22.1
Parent bin: Vesicle trafficking
Child terms with annotated genes: Vesicle trafficking > ER export trafficking > Coat protein II (COPII) coatomer machinery (17); Vesicle trafficking > ER export trafficking > protein cargo receptor activities (12); Vesicle trafficking > ER export trafficking > vesicle tethering (9)
